Thiamine diphosphate biosynthesis in Corynebacterium resistens DSM 45100

Class: Cofactor biosynthesis. Proteins placed by automatic annotation (unreviewed entries).

Sub-pathway: 4-amino-2-methyl-5-diphosphomethylpyrimidine from 5-amino-1-(5-phospho-D-ribosyl)imidazole
Step 2 of 3: hydroxymethylpyrimidine kinase (EC 2.7.1.49); phosphooxymethylpyrimidine kinase (EC 2.7.4.7). Genes: thiD (CRES_0204, F8E213)
  4-amino-5-hydroxymethyl-2-methylpyrimidine + ATP = 4-amino-2-methyl-5-(phosphooxymethyl)pyrimidine + ADP + H(+) [RHEA:23096]
  4-amino-2-methyl-5-(phosphooxymethyl)pyrimidine + ATP = 4-amino-2-methyl-5-(diphosphooxymethyl)pyrimidine + ADP [RHEA:19893]

Sub-pathway: thiamine phosphate from 4-amino-2-methyl-5-diphosphomethylpyrimidine and 4-methyl-5-(2-phosphoethyl)-thiazole
Step 1 of 1: thiamine phosphate synthase (EC 2.5.1.3). Genes: thiE (CRES_0951, F8E1P0)
  2-[(2R,5Z)-2-carboxy-4-methylthiazol-5(2H)-ylidene]ethyl phosphate + 4-amino-2-methyl-5-(diphosphooxymethyl)pyrimidine + 2 H(+) = thiamine phosphate + CO2 + diphosphate [RHEA:47844]
  2-(2-carboxy-4-methylthiazol-5-yl)ethyl phosphate + 4-amino-2-methyl-5-(diphosphooxymethyl)pyrimidine + 2 H(+) = thiamine phosphate + CO2 + diphosphate [RHEA:47848]
  4-methyl-5-(2-phosphooxyethyl)-thiazole + 4-amino-2-methyl-5-(diphosphooxymethyl)pyrimidine + H(+) = thiamine phosphate + diphosphate [RHEA:22328]

Sub-pathway: thiamine diphosphate from thiamine phosphate
Step 1 of 1: thiamine-phosphate kinase (EC 2.7.4.16). Genes: thiL (CRES_1306, F8DYJ7)
  thiamine phosphate + ATP = thiamine diphosphate + ADP [RHEA:15913]

Not placed at a step:
Member: glycine oxidase (EC 1.4.3.19). Genes: thiO (CRES_0950, F8E1N9)
  glycine + O2 + H2O = glyoxylate + H2O2 + NH4(+) [RHEA:11532]
Member: phosphomethylpyrimidine synthase (EC 4.1.99.17). Genes: thiC (CRES_0952, F8E1P1)
  5-amino-1-(5-phospho-beta-D-ribosyl)imidazole + S-adenosyl-L-methionine = 4-amino-2-methyl-5-(phosphooxymethyl)pyrimidine + CO + 5'-deoxyadenosine + formate + L-methionine + 3 H(+) [RHEA:24840]
Member: thiazole synthase (EC 2.8.1.10). Genes: thiG (CRES_0948, F8E1N7)
  [ThiS sulfur-carrier protein]-C-terminal-Gly-aminoethanethioate + 2-iminoacetate + 1-deoxy-D-xylulose 5-phosphate = [ThiS sulfur-carrier protein]-C-terminal Gly-Gly + 2-[(2R,5Z)-2-carboxy-4-methylthiazol-5(2H)-ylidene]ethyl phosphate + 2 H2O + H(+) [RHEA:26297]
